# Virion - Hepatitis viruses - Scyliorhinus canicula (smaller spotted catshark)
KEGG pathway scau03272
Organism: Scyliorhinus canicula (smaller spotted catshark) (Eukaryotes > Animals > other Vertebrates > Cartilaginous fishes)
Derived from the reference map by orthology, which does not show that the pathway is active here.
Class: Genetic Information Processing > Information processing in viruses

Genes
  fap (119961983): (RefSeq) prolyl endopeptidase FAP isoform X1 [K01278; EC 3.4.14.5]
  119966315: epidermal growth factor receptor [K04361; EC 2.7.10.1]
  119950562: claudin-4-like [K06087]
  cldn19 (119950792): (RefSeq) claudin-19 isoform X1 [K06087]
  119950795: claudin-16-like [K06087]
  119950932: claudin-16-like [K06087]
  119952128: claudin-2-like [K06087]
  119952405: claudin-2-like [K06087]
  119958290: claudin-15-like [K06087]
  119958440: claudin-7-like [K06087]
  cldn5a (119963635): (RefSeq) claudin 5a [K06087]
  119968591: claudin-14-like [K06087]
  119969108: claudin-8-like [K06087]
  cldn34a (119969110): (RefSeq) claudin-34 [K06087]
  119969235: putative claudin-24 isoform X1 [K06087]
  119970206: claudin-23-like [K06087]
  119972002: claudin-20 [K06087]
  119974734: claudin-4-like [K06087]
  119974736: claudin-4-like [K06087]
  119974739: claudin-4-like [K06087]
  119974746: claudin-3-like [K06087]
  119975858: claudin-18-like [K06087]
  119976372: claudin-11-like [K06087]
  119976383: claudin-16-like [K06087]
  119976586: claudin-15-like isoform X1 [K06087]
  119976783: claudin-1-like [K06087]
  119977239: claudin-10-like [K06087]
  119977496: claudin-10-like [K06087]
  119977545: claudin-4-like [K06087]
  119953529: occludin [K06088]
  oclnb (119970573): occludin [K06088]
  hspg2 (119979469): (RefSeq) basement membrane-specific heparan sulfate proteoglycan core protein isoform X1 [K06255]
  119973319: CD9 antigen-like [K06460]
  119978968: CD9 antigen-like [K06460]
  cd63 (119958165): (RefSeq) CD63 antigen [K06497]
  119962444: CD63 antigen-like isoform X1 [K06497]
  cd81a (119971680): CD81 antigen [K06508]
  119951658: lysosome-associated membrane glycoprotein 2-like isoform X1 [K06528]
  119969305: lysosome-associated membrane glycoprotein 1-like [K06528]
  epcam (119974634): (RefSeq) epithelial cell adhesion molecule [K06737]
  tsg101a (119971689): (RefSeq) tumor susceptibility 101a [K12183]
  chmp4ba (119969725): (RefSeq) charged multivesicular body protein 4b [K12194]
  chmp1b (119951717): (RefSeq) charged multivesicular body protein 1b [K12197]
  chmp1a (119971164): (RefSeq) charged multivesicular body protein 1a [K12197]
  pdcd6ip (119972710): (RefSeq) programmed cell death 6-interacting protein isoform X1 [K12200]
  ldlra (119957082): low-density lipoprotein receptor [K12473]
  scarb1 (119966376): (RefSeq) scavenger receptor class B member 1 isoform X1 [K13885]
  119966451: LOW QUALITY PROTEIN: scavenger receptor class B member 1-like [K13885]
  slc10a1 (119957072): solute carrier family 10 (sodium/bile acid cotransporter), member 1 [K14341]
  chmp7 (119957559): (RefSeq) charged multivesicular body protein 7 isoform X1 [K15053]
  ist1 (119971197): vacuolar protein sorting-associated protein IST1 [K19476]
  119957397: trans-Golgi network integral membrane protein [K27870]
